Pathway: Valine, leucine and isoleucine degradation - Musca domestica (house fly)
KEGG pathway mde00280
Organism: Musca domestica (house fly) (Eukaryotes > Animals > Insects > Diptera)
Genes are placed on KEGG's reference pathway by orthology. The organism may not use every step.
Class: Metabolism > Amino acid metabolism

Leucine degradation, leucine => acetoacetate + acetyl-CoA (module M00036, complete in this genome)
1) L-Leucine <=> 4-Methyl-2-oxopentanoate. L-Leucine + 2-Oxoglutarate <=> 4-Methyl-2-oxopentanoate + L-Glutamate (R01090, EC 2.6.1.42). Catalysed by branched-chain amino acid aminotransferase: Bcat (101896821).
2) 4-Methyl-2-oxopentanoate + Enzyme N6-(lipoyl)lysine => [Dihydrolipoyllysine-residue (2-methylpropanoyl)transferase] S-(3-methylbutanoyl)dihydrolipoyllysine. 4-Methyl-2-oxopentanoate + Thiamin diphosphate <=> 3-Methyl-1-hydroxybutyl-ThPP + CO2 (R07601, EC 1.2.4.4). Catalysed by 2-oxoisovalerate dehydrogenase E1 component subunit alpha: BckdhA (101897400); 2-oxoisovalerate dehydrogenase E1 component subunit beta: 101899884, BckdhB (131800569). Then: 3-Methyl-1-hydroxybutyl-ThPP + Enzyme N6-(lipoyl)lysine <=> [Dihydrolipoyllysine-residue (2-methylpropanoyl)transferase] S-(3-methylbutanoyl)dihydrolipoyllysine + Thiamin diphosphate (R07602, EC 1.2.4.4). Catalysed by 2-oxoisovalerate dehydrogenase E1 component subunit alpha: BckdhA; 2-oxoisovalerate dehydrogenase E1 component subunit beta: 101899884, BckdhB.
3) [Dihydrolipoyllysine-residue (2-methylpropanoyl)transferase] S-(3-methylbutanoyl)dihydrolipoyllysine => 3-Methylbutanoyl-CoA + Enzyme N6-(dihydrolipoyl)lysine. 3-Methylbutanoyl-CoA + Enzyme N6-(dihydrolipoyl)lysine <=> CoA + [Dihydrolipoyllysine-residue (2-methylpropanoyl)transferase] S-(3-methylbutanoyl)dihydrolipoyllysine (R04097, EC 2.3.1.168). Catalysed by 2-oxoisovalerate dehydrogenase E2 component (dihydrolipoyl transacylase): 101900261, 131805971.
4) Enzyme N6-(dihydrolipoyl)lysine => Enzyme N6-(lipoyl)lysine. Enzyme N6-(dihydrolipoyl)lysine + NAD+ <=> Enzyme N6-(lipoyl)lysine + NADH + H+ (R07618, EC 1.8.1.4). Catalysed by dihydrolipoyl dehydrogenase: 101890233.
5) From the product of step 3: 3-Methylbutanoyl-CoA => 3-Methylcrotonyl-CoA. 3-Methylbutanoyl-CoA + FAD <=> 3-Methylcrotonyl-CoA + FADH2 (R04095, EC 1.3.8.4, 1.3.8.7). Catalysed by acyl-CoA dehydrogenase: Mcad (101888184); isovaleryl-CoA dehydrogenase: 101889745.
6) 3-Methylcrotonyl-CoA => 3-Methylglutaconyl-CoA. ATP + 3-Methylcrotonyl-CoA + HCO3- <=> ADP + Orthophosphate + 3-Methylglutaconyl-CoA (R04138, EC 6.4.1.4). Catalysed by 3-methylcrotonyl-CoA carboxylase alpha subunit: Mccc1 (101892497); 3-methylcrotonyl-CoA carboxylase beta subunit: Mccc2 (101897849).
7) 3-Methylglutaconyl-CoA <=> (S)-3-Hydroxy-3-methylglutaryl-CoA. (S)-3-Hydroxy-3-methylglutaryl-CoA <=> 3-Methylglutaconyl-CoA + H2O (R02085, EC 4.2.1.18). Catalysed by methylglutaconyl-CoA hydratase: 101894141.
8) (S)-3-Hydroxy-3-methylglutaryl-CoA => Acetoacetate. (S)-3-Hydroxy-3-methylglutaryl-CoA <=> Acetyl-CoA + Acetoacetate (R01360, EC 4.1.3.4). Catalysed by hydroxymethylglutaryl-CoA lyase: 101890803.

Further reactions
* 3-Methyl-2-oxobutanoic acid + Thiamin diphosphate => 2-Methyl-1-hydroxypropyl-ThPP. 3-Methyl-2-oxobutanoic acid + Thiamin diphosphate <=> 2-Methyl-1-hydroxypropyl-ThPP + CO2 (R07599, EC 1.2.4.4). Catalysed by 2-oxoisovalerate dehydrogenase E1 component subunit alpha: BckdhA; 2-oxoisovalerate dehydrogenase E1 component subunit beta: 101899884, BckdhB.
* 2-Methyl-1-hydroxypropyl-ThPP + Enzyme N6-(lipoyl)lysine <=> [Dihydrolipoyllysine-residue (2-methylpropanoyl)transferase] S-(2-methylpropanoyl)dihydrolipoyllysine + Thiamin diphosphate (R07600, EC 1.2.4.4). Catalysed by 2-oxoisovalerate dehydrogenase E1 component subunit alpha: BckdhA; 2-oxoisovalerate dehydrogenase E1 component subunit beta: 101899884, BckdhB.
* (S)-3-Methyl-2-oxopentanoic acid + Thiamin diphosphate => 2-Methyl-1-hydroxybutyl-ThPP. (S)-3-Methyl-2-oxopentanoic acid + Thiamin diphosphate <=> 2-Methyl-1-hydroxybutyl-ThPP + CO2 (R07603, EC 1.2.4.4). Catalysed by 2-oxoisovalerate dehydrogenase E1 component subunit alpha: BckdhA; 2-oxoisovalerate dehydrogenase E1 component subunit beta: 101899884, BckdhB.
* Enzyme N6-(lipoyl)lysine + 2-Methyl-1-hydroxybutyl-ThPP => [Dihydrolipoyllysine-residue (2-methylpropanoyl)transferase] S-(2-methylbutanoyl)dihydrolipoyllysine + Thiamin diphosphate. 2-Methyl-1-hydroxybutyl-ThPP + Enzyme N6-(lipoyl)lysine <=> [Dihydrolipoyllysine-residue (2-methylpropanoyl)transferase] S-(2-methylbutanoyl)dihydrolipoyllysine + Thiamin diphosphate (R07604, EC 1.2.4.4). Catalysed by 2-oxoisovalerate dehydrogenase E1 component subunit alpha: BckdhA; 2-oxoisovalerate dehydrogenase E1 component subunit beta: 101899884, BckdhB.
* [Dihydrolipoyllysine-residue (2-methylpropanoyl)transferase] S-(2-methylbutanoyl)dihydrolipoyllysine => (S)-2-Methylbutanoyl-CoA + Enzyme N6-(dihydrolipoyl)lysine. (S)-2-Methylbutanoyl-CoA + Enzyme N6-(dihydrolipoyl)lysine <=> CoA + [Dihydrolipoyllysine-residue (2-methylpropanoyl)transferase] S-(2-methylbutanoyl)dihydrolipoyllysine (R03174, EC 2.3.1.168). Catalysed by 2-oxoisovalerate dehydrogenase E2 component (dihydrolipoyl transacylase): 101900261, 131805971.
* (S)-2-Methylbutanoyl-CoA => 2-Methylbut-2-enoyl-CoA. (S)-2-Methylbutanoyl-CoA + Acceptor <=> 2-Methylbut-2-enoyl-CoA + Reduced acceptor (R03172, EC 1.3.8.1, 1.3.8.5, 1.3.8.7). Catalysed by butyryl-CoA dehydrogenase: 101894801, 101894967; acyl-CoA dehydrogenase: Mcad; short-chain 2-methylacyl-CoA dehydrogenase: 101890297.
* 2-Methylbut-2-enoyl-CoA => (2S,3S)-3-Hydroxy-2-methylbutanoyl-CoA. (2S,3S)-3-Hydroxy-2-methylbutanoyl-CoA <=> 2-Methylbut-2-enoyl-CoA + H2O (R04204, EC 4.2.1.17). Catalysed by enoyl-CoA hydratase: Echs1 (101889661); enoyl-CoA hydratase / long-chain 3-hydroxyacyl-CoA dehydrogenase: Mtpalpha (101889137).
* (2S,3S)-3-Hydroxy-2-methylbutanoyl-CoA <=> 2-Methylacetoacetyl-CoA. (2S,3S)-3-Hydroxy-2-methylbutanoyl-CoA + NAD+ <=> 2-Methylacetoacetyl-CoA + NADH + H+ (R04203, EC 1.1.1.178, 1.1.1.35). Catalysed by 3-hydroxyacyl-CoA dehydrogenase / 3-hydroxy-2-methylbutyryl-CoA dehydrogenase: scu (101893864).
* 2-Methylacetoacetyl-CoA => Propanoyl-CoA + Acetyl-CoA. Propanoyl-CoA + Acetyl-CoA <=> CoA + 2-Methylacetoacetyl-CoA (R00927, EC 2.3.1.16). Catalysed by acetyl-CoA acyltransferase 2: yip2 (101899318); acetyl-CoA acyltransferase: Mtpbeta (101887343).
* Acetyl-CoA <=> Acetoacetyl-CoA. 2 Acetyl-CoA <=> CoA + Acetoacetyl-CoA (R00238, EC 2.3.1.16, 2.3.1.9). Catalysed by acetyl-CoA C-acetyltransferase: Acat1 (101891048), 101896285, Acat2 (101900357); acetyl-CoA acyltransferase 2: yip2; acetyl-CoA acyltransferase: Mtpbeta.
* Acetyl-CoA + Acetoacetyl-CoA => (S)-3-Hydroxy-3-methylglutaryl-CoA. (S)-3-Hydroxy-3-methylglutaryl-CoA + CoA <=> Acetyl-CoA + H2O + Acetoacetyl-CoA (R01978, EC 2.3.3.10). Catalysed by hydroxymethylglutaryl-CoA synthase: 101892992.
* [Dihydrolipoyllysine-residue (2-methylpropanoyl)transferase] S-(2-methylpropanoyl)dihydrolipoyllysine => 2-Methylpropanoyl-CoA + Enzyme N6-(dihydrolipoyl)lysine. 2-Methylpropanoyl-CoA + Enzyme N6-(dihydrolipoyl)lysine <=> CoA + [Dihydrolipoyllysine-residue (2-methylpropanoyl)transferase] S-(2-methylpropanoyl)dihydrolipoyllysine (R02662, EC 2.3.1.168). Catalysed by 2-oxoisovalerate dehydrogenase E2 component (dihydrolipoyl transacylase): 101900261, 131805971.
* 2-Methylpropanoyl-CoA => 2-Methylprop-2-enoyl-CoA. 2-Methylpropanoyl-CoA + Acceptor <=> 2-Methylprop-2-enoyl-CoA + Reduced acceptor (R02661, EC 1.3.8.1, 1.3.8.5, 1.3.8.7). Catalysed by butyryl-CoA dehydrogenase: 101894801, 101894967; acyl-CoA dehydrogenase: Mcad; short-chain 2-methylacyl-CoA dehydrogenase: 101890297.
* 2-Methylprop-2-enoyl-CoA => (S)-3-Hydroxyisobutyryl-CoA. 2-Methylprop-2-enoyl-CoA + H2O <=> (S)-3-Hydroxyisobutyryl-CoA (R04224, EC 4.2.1.17). Catalysed by enoyl-CoA hydratase: Echs1; enoyl-CoA hydratase / long-chain 3-hydroxyacyl-CoA dehydrogenase: Mtpalpha.
* (S)-3-Hydroxyisobutyryl-CoA => (S)-3-Hydroxyisobutyrate. (S)-3-Hydroxyisobutyryl-CoA + H2O <=> CoA + (S)-3-Hydroxyisobutyrate (R05064, EC 3.1.2.4). Catalysed by 3-hydroxyisobutyryl-CoA hydrolase: Hibch (101899408).
* (S)-3-Hydroxyisobutyrate <=> (S)-Methylmalonate semialdehyde. (S)-3-Hydroxyisobutyrate + NAD+ <=> (S)-Methylmalonate semialdehyde + NADH + H+ (R05066, EC 1.1.1.31). Catalysed by 3-hydroxyisobutyrate/3-hydroxypropionate dehydrogenase: 101898222, 131803904.
* (S)-Methylmalonate semialdehyde => Methylmalonate. (S)-Methylmalonate semialdehyde + NAD+ + H2O <=> Methylmalonate + NADH + H+ (R03869, EC 1.2.1.3). Catalysed by aldehyde dehydrogenase (NAD+): Aldh (101888165), 101889026, 131806636; aldehyde dehydrogenase family 7 member A1: Aldh7A1 (101888197).
* Methylmalonate => (R)-Methylmalonyl-CoA. Methylmalonate + CoA + ATP <=> (R)-Methylmalonyl-CoA + AMP + Diphosphate (R03383, EC 6.2.1.-). Catalysed by malonyl-CoA/methylmalonyl-CoA synthetase: Acsf3 (101893765).
* 3-Methylcrotonyl-CoA <=> 3-Hydroxyisovaleryl-CoA. 3-Hydroxyisovaleryl-CoA <=> 3-Methylcrotonyl-CoA + H2O (R04137, EC 4.2.1.17). Catalysed by enoyl-CoA hydratase: Echs1; enoyl-CoA hydratase / long-chain 3-hydroxyacyl-CoA dehydrogenase: Mtpalpha.
* Acetoacetate <=> Acetoacetyl-CoA. Succinyl-CoA + Acetoacetate <=> Succinate + Acetoacetyl-CoA (R00410, EC 2.8.3.5). Catalysed by 3-oxoacid CoA-transferase: SCOT (101888363).
* L-Valine <=> 3-Methyl-2-oxobutanoic acid. L-Valine + 2-Oxoglutarate <=> 3-Methyl-2-oxobutanoic acid + L-Glutamate (R01214, EC 2.6.1.42). Catalysed by branched-chain amino acid aminotransferase: Bcat.
* (R)-3-Amino-2-methylpropanoate <=> 2-Methyl-3-oxopropanoate. (R)-3-Amino-2-methylpropanoate + Pyruvate <=> 2-Methyl-3-oxopropanoate + L-Alanine (R02050, EC 2.6.1.40). Catalysed by alanine-glyoxylate transaminase / (R)-3-amino-2-methylpropionate-pyruvate transaminase: 101893078.
* 2-Methyl-3-oxopropanoate => Propanoyl-CoA. 2-Methyl-3-oxopropanoate + CoA + NAD+ <=> Propanoyl-CoA + CO2 + NADH + H+ (R00922, EC 1.2.1.27). Catalysed by malonate-semialdehyde dehydrogenase (acetylating) / methylmalonate-semialdehyde dehydrogenase: 101894473.
* L-Isoleucine <=> (S)-3-Methyl-2-oxopentanoic acid. L-Isoleucine + 2-Oxoglutarate <=> (S)-3-Methyl-2-oxopentanoic acid + L-Glutamate (R02199, EC 2.6.1.42). Catalysed by branched-chain amino acid aminotransferase: Bcat.
* L-3-Aminoisobutanoate <=> (S)-Methylmalonate semialdehyde. L-3-Aminoisobutanoate + 2-Oxoglutarate <=> (S)-Methylmalonate semialdehyde + L-Glutamate (R04188, EC 2.6.1.22). Catalysed by 4-aminobutyrate aminotransferase / (S)-3-amino-2-methylpropionate transaminase: Gabat (101890765).

Compounds on the reference map, across all species
Acetyl-CoA; Thiamin diphosphate; Succinyl-CoA; Propanoyl-CoA; L-Leucine; 3-Methyl-2-oxobutanoic acid; Acetoacetate; L-Valine; 4-Methyl-2-oxopentanoate; Acetoacetyl-CoA; 2-Methyl-3-oxopropanoate; (S)-3-Hydroxy-3-methylglutaryl-CoA; L-Isoleucine; 2-Methylpropanoyl-CoA; (S)-3-Methyl-2-oxopentanoic acid; (S)-Methylmalonyl-CoA; (R)-3-Amino-2-methylpropanoate; (R)-Methylmalonyl-CoA; Methylmalonate; 3-Methylbutanoyl-CoA; 3-Methylcrotonyl-CoA; 3-Methylglutaconyl-CoA; L-3-Aminoisobutanoate; 2-Methylacetoacetyl-CoA; 2-Methylbut-2-enoyl-CoA; 2-Methylprop-2-enoyl-CoA; (2S,3S)-3-Hydroxy-2-methylbutanoyl-CoA; Branched chain fatty acid; 3-Hydroxyisovaleryl-CoA; (S)-3-Hydroxyisobutyryl-CoA; (S)-3-Hydroxyisobutyrate; (S)-Methylmalonate semialdehyde; Enzyme N6-(lipoyl)lysine; Enzyme N6-(dihydrolipoyl)lysine; 3-Methyl-1-hydroxybutyl-ThPP; [Dihydrolipoyllysine-residue (2-methylpropanoyl)transferase] S-(3-methylbutanoyl)dihydrolipoyllysine; 2-Methyl-1-hydroxypropyl-ThPP; [Dihydrolipoyllysine-residue (2-methylpropanoyl)transferase] S-(2-methylpropanoyl)dihydrolipoyllysine; 2-Methyl-1-hydroxybutyl-ThPP; [Dihydrolipoyllysine-residue (2-methylpropanoyl)transferase] S-(2-methylbutanoyl)dihydrolipoyllysine; (S)-2-Methylbutanoyl-CoA; 3-Hydroxyisovalerate

Modules complete in this genome
* Leucine degradation, leucine => acetoacetate + acetyl-CoA (M00036)

Related pathways
* Citrate cycle (TCA cycle); Pyrimidine metabolism; Valine, leucine and isoleucine biosynthesis; Propanoate metabolism; Terpenoid backbone biosynthesis
